Cell cycle organisation > mitosis and meiosis > meiotic recombination > meiotic exit > meiotic exit regulator (MS5/TDM1)
Trifolium pratense, MapMan bin assignment (PLAZA 5.0)

Identifier: 13.3.5.6.1
Parent bin: Cell cycle organisation > mitosis and meiosis > meiotic recombination > meiotic exit

Genes assigned to this bin (2):
- TPR.G19496
- TPR.G26357
